Purine metabolism in Pigmentibacter ruber
Subsystem of 2683196.3 (emmamglass/ProbioticsAndWomensHealth), a genome-scale metabolic model of Pigmentibacter ruber. It holds 77 reactions and 94 genes.
The model file names no subsystems; reactions are grouped by the subsystem or pathway that their identifiers have in BiGG, VMH, KEGG or MetaCyc, so a group may be only a fragment of its pathway.
The model names genes by KEGG entries, such as rga:RGR602_CH00815. These are probably homologs, not this organism's own genes.

1. Adenylate Cyclase, Nucleus, EC 4.6.1.1
   ATP -> PPi + cAMP + H+  (cytosol)
   Genes: rga:RGR602_CH00815 or msl:Msil_1887 or arp:NIES39_E02730 or lfs:HFV01_26090 or mic:Mic7113_4163 or tpx:Turpa_1736 or cyc:PCC7424_5806 or rpon:G3256_03585 or oac:Oscil6304_4176 or sbf:JCM31447_10040 or pser:ABRG53_f005 or oxy:HCG48_07820 or als:DJ013_01845 or doa:AXF15_00100 or sok:D0B54_20820 or rhl:LPU83_pLPU83d0818 or cyt:cce_4928 or sbf:JCM31447_13950 or hdi:HDIA_2185 or lkm:EFP84_05005 or lfa:LFA_3310 or sbf:JCM31447_24860 or oxy:HCG48_24790 or tpx:Turpa_1984 or rhl:LPU83_pLPU83d0820 or puv:PUV_17270 or ter:Tery_3412 or rbm:TEF_07415 or bof:FQV39_14950 or lep:Lepto7376_4199 or teh:GKE56_07695 or oxy:HCG48_15465 or dat:HRM2_24460

2. Adenosine 3',5'-Phosphate 5'-Nucleotidohydrolase, Nucleus, EC 3.1.4.17, 3.1.4.53
   H2O + cAMP -> AMP + H+  (cytosol)
   Genes: tmc:LMI_1865 or cmp:Cha6605_5921 or nir:NSED_07505 or eio:H9L01_08020 or nev:NTE_01099

3. Guanylate Cyclase, Nucleus, EC 4.6.1.1, 4.6.1.2
   GTP -> cGMP + PPi + H+  (cytosol)
   Genes: rga:RGR602_CH00815 or msl:Msil_1887 or arp:NIES39_E02730 or lfs:HFV01_26090 or mic:Mic7113_4163 or tpx:Turpa_1736 or cyc:PCC7424_5806 or rpon:G3256_03585 or oac:Oscil6304_4176 or sbf:JCM31447_10040 or pser:ABRG53_f005 or oxy:HCG48_07820 or als:DJ013_01845 or doa:AXF15_00100 or sok:D0B54_20820 or rhl:LPU83_pLPU83d0818 or cyt:cce_4928 or sbf:JCM31447_13950 or hdi:HDIA_2185 or lkm:EFP84_05005 or lfa:LFA_3310 or sbf:JCM31447_24860 or oxy:HCG48_24790 or tpx:Turpa_1984 or rhl:LPU83_pLPU83d0820 or puv:PUV_17270 or ter:Tery_3412 or rbm:TEF_07415 or bof:FQV39_14950 or lep:Lepto7376_4199 or teh:GKE56_07695 or oxy:HCG48_15465 or dat:HRM2_24460

4. Adp-Ribose Pyrophosphatase, EC 3.6.1.-, 3.6.1.13, 3.6.1.21
   ADPribose + H2O -> AMP + 2 H+ + ribose-5-phosphate  (cytosol)
   Genes: sbf:JCM31447_22380

5. Atp:Damp Phosphotransferase, EC 2.7.4.11, 2.7.4.3
   dAMP + ATP + H+ <-> dADP + ADP  (cytosol)
   Genes: dpd:Deipe_3574 or sbf:JCM31447_23420

6. 2'-Deoxyadenosine 5'-diphosphate:oxidized-thioredoxin, EC 1.17.4.1
   ADP + trdrd <-> H2O + dADP + trdox  (cytosol)
   Genes: sbf:JCM31447_16130 or sbf:JCM31447_312900 or sbf:JCM31447_16140

7. Dadp Phosphotransferase, EC 2.7.4.6
   ATP + dADP <-> ADP + dATP  (cytosol)
   Genes: sbf:JCM31447_30140

8. dATP:pyruvate 2-O-phosphotransferase, EC 2.7.1.40
   Phosphoenolpyruvate + H+ + dADP <-> Pyruvate + dATP  (cytosol)
   Genes: sbf:JCM31447_20490 or sbf:JCM31447_10580

9. GTP:pyruvate 2-O-phosphotransferase, EC 2.7.1.40
   GDP + Phosphoenolpyruvate + H+ <-> Pyruvate + GTP  (cytosol)
   Genes: sbf:JCM31447_20490 or sbf:JCM31447_10580

10. dATP:pyruvate O2-phosphotransferase, EC 2.7.1.40
   Phosphoenolpyruvate + H+ + dGDP <-> Pyruvate + dGTP  (cytosol)
   Genes: sbf:JCM31447_20490 or sbf:JCM31447_10580

11. Dgdp Phosphotransferase, EC 2.7.4.6
   ATP + dGDP <-> ADP + dGTP  (cytosol)
   Genes: sbf:JCM31447_30140

12. 2'-Deoxyguanosine 5'-triphosphate diphosphohydrolase, EC 3.6.1.-, 3.6.1.19
   H2O + dGTP -> PPi + 2 H+ + dGMP  (cytosol)
   Genes: gct:GC56T3_0826 or sbf:JCM31447_00080

13. 2'-Deoxyguanosine 5'-monophosphate phosphohydrolase, EC 3.1.3.5
   dGMP + H2O -> Deoxyguanosine + Phosphate  (cytosol)
   Genes: vne:CFK40_00060 or ade:Adeh_1870 or sbf:JCM31447_10710

14. 2'-Deoxyguanosine 5'-diphosphate:oxidized-thioredoxin, EC 1.17.4.1
   GDP + trdrd <-> H2O + dGDP + trdox  (cytosol)
   Genes: sbf:JCM31447_16130 or sbf:JCM31447_312900 or sbf:JCM31447_16140

15. Adenylokinase, EC 2.7.4.3
   ATP + AMP + H+ <-> 2 ADP  (cytosol)
   Genes: dpd:Deipe_3574 or sbf:JCM31447_23420

16. Sulfate Adenylyltransferase, EC 2.7.7.4
   APS + PPi -> Sulfate + ATP  (cytosol)
   Genes: rpd:RPD_1153 or alus:STSP2_00020 or gur:Gura_3828 or brk:CWS35_01960 or gak:X907_2153 or fer:FNB15_04195

17. Adenylylsulfate Kinase, EC 2.7.1.25
   ATP + APS <-> 3-phosphoadenylylsulfate + ADP + H+  (cytosol)
   Genes: rpd:RPD_1153 or alus:STSP2_00020 or gur:Gura_3828 or brk:CWS35_01960 or gak:X907_2153 or fer:FNB15_04195

18. APS:ATP adenylyltransferase, EC 2.7.7.53
   ATP + APS -> AppppA + Sulfate + H+  (cytosol)
   Genes: pfi:PFC_04760 or tye:THEYE_A0659

19. Bis(5'-Nucleosyl)-Tetraphosphatase (Symmetrical), EC 3.6.1.41
   H2O + AppppA <-> 2 ADP  (cytosol)
   Genes: ftm:FTM_1433

20. ADP:ATP adenylyltransferase, EC 2.7.7.53
   ATP + ADP -> Phosphate + H+ + AppppA  (cytosol)
   Genes: pfi:PFC_04760 or tye:THEYE_A0659

21. 2',3'-Cyclic GMP 3'-nucleotidohydrolase, EC 3.1.4.16
   2',3'-Cyclic GMP + H2O <-> Gp + H+  (cytosol)
   Genes: vne:CFK40_00060 or sbf:JCM31447_22930

22. 3'-nucleotidase (GMP), EC 3.1.3.6
   H2O + Gp -> Phosphate + Guanosine  (cytosol)
   Genes: vne:CFK40_00060 or sbf:JCM31447_22930

23. Guanosine ribohydrolase, EC 3.2.2.1
   Guanosine + H2O <-> Guanine + beta-D-Ribofuranose  (cytosol)
   Genes: cek:D0B88_01565

24. Diphosphate 5-Phospho-Alpha-D-Ribosyltransferase, EC 2.4.2.22, 2.4.2.7, 2.4.2.8
   PRPP + Guanine -> PPi + H+ + GMP  (cytosol)
   Genes: sbf:JCM31447_15610 or sbf:JCM31447_20030 or syf:Synpcc7942_2454

25. 5'-AMP nucleotidase, EC 3.1.3.5
   GMP + H2O <-> Phosphate + Guanosine  (cytosol)
   Genes: vne:CFK40_00060 or ade:Adeh_1870 or sbf:JCM31447_10710

26. Deoxyguanosine:orthophosphate ribosyltransferase, EC 2.4.2.1, 2.4.2.4
   deoxyribose-1-phosphate + Guanine -> Phosphate + Deoxyguanosine  (cytosol)
   Genes: sbf:JCM31447_20020

27. Purine Nucleoside Phosphorylase, EC 2.4.2.1, 2.4.2.15
   Guanine + Ribose 1-phosphate -> Phosphate + Guanosine  (cytosol)
   Genes: sbf:JCM31447_20020

28. Inosinase, EC 3.2.2.1, 3.2.2.2
   Inosine + H2O <-> HYXN + beta-D-Ribofuranose  (cytosol)
   Genes: cek:D0B88_01565

29. Adenine aminohydrolase, EC 3.5.4.2
   H2O + H+ + Adenine <-> NH3 + HYXN  (cytosol)
   Genes: sbf:JCM31447_15710

30. Hypoxanthine Phosphoribosyltransferase, EC 2.4.2.8
   PRPP + HYXN -> PPi + H+ + IMP  (cytosol)
   Genes: sbf:JCM31447_20030

31. IMP dehydrogenase, EC 1.1.1.205
   IMP + H2O + NAD <-> XMP + NADH + H+  (cytosol)
   Genes: sbf:JCM31447_29120 or lut:Lupro_02375

32. Xanthosine 5'-Phosphate Phosphohydrolase, EC 3.1.3.5
   H2O + XMP -> Phosphate + Xanthosine  (cytosol)
   Genes: vne:CFK40_00060 or ade:Adeh_1870 or sbf:JCM31447_10710

33. RXN0-363, EC 3.2.2.1, 3.2.2.8
   Xanthosine + H2O <-> D-Ribose + XAN  (cytosol)
   Genes: cek:D0B88_01565

34. Xmp:Pyrophosphate Phosphoribosyltransferase, EC 2.4.2.22, 2.4.2.8
   PRPP + XAN -> PPi + H+ + XMP  (cytosol)
   Genes: sbf:JCM31447_20030

35. Gmp Synthetase, EC 6.3.4.1, 6.3.5.2
   ATP + NH3 + XMP -> PPi + AMP + 3 H+ + GMP  (cytosol)
   Genes: sbf:JCM31447_29130

36. GMP synthase, EC 6.3.5.2
   H2O + ATP + L-Glutamine + XMP -> PPi + AMP + L-Glutamate + 3 H+ + GMP  (cytosol)
   Genes: sbf:JCM31447_29130

37. Xanthosine:Orthophosphate Ribosyltransferase, EC 2.4.2.-, 2.4.2.1
   XAN + Ribose 1-phosphate -> Phosphate + Xanthosine  (cytosol)
   Genes: sbf:JCM31447_20020

38. ADENYLOSUCCINATE-SYNTHASE-RXN, EC 6.3.4.4
   L-Aspartate + GTP + IMP -> GDP + Adenylosuccinate + Phosphate + 2 H+  (cytosol)
   Genes: sbf:JCM31447_19580

39. 6-N-(1,2-dicarboxyethyl)AMP AMP-lyase, EC 4.3.2.2
   Adenylosuccinate <-> AMP + Fumarate  (cytosol)
   Genes: sbf:JCM31447_11670

40. 6-N-(1,2-Dicarboxyethyl)Amp Amp-Lyase, EC 4.3.2.2
   SAICAR <-> Fumarate + AICAR  (cytosol)
   Genes: sbf:JCM31447_11670

41. 10-Formyltetrahydrofolate:5'-phosphoribosyl-5-amino-4-, EC 2.1.2.3
   10-Formyltetrahydrofolate + AICAR <-> FAICAR + Tetrahydrofolate  (cytosol)
   Genes: sbf:JCM31447_26210

42. Phosphoribosylglycinamide Formyltransferase, EC 2.1.2.2
   10-Formyltetrahydrofolate + GAR <-> H+ + Tetrahydrofolate + N-Formyl-GAR  (cytosol)
   Genes: sbf:JCM31447_11590

43. Phosphoribosylformylglycinamidine Synthase, EC 6.3.5.3
   H2O + ATP + L-Glutamine + N-Formyl-GAR -> ADP + Phosphate + L-Glutamate + H+ + 5'-Phosphoribosylformylglycinamidine  (cytosol)
   Genes: tnr:Thena_1233

44. Phosphoribosylformylglycinamidine Cyclo-Ligase, EC 6.3.3.1
   5'-Phosphoribosylformylglycinamidine + ATP <-> ADP + Phosphate + H+ + AIR  (cytosol)
   Genes: sbf:JCM31447_11580

45. 5-Amino-1-(5-Phospho-D-Ribosyl)Imidazole:Carbon-Dioxide Ligase (Adp-Forming), EC 6.3.4.18
   AIR + ATP + H2CO3 -> 5-phosphoribosyl-5-carboxyaminoimidazole + ADP + Phosphate + 2 H+  (cytosol)
   Genes: sbf:JCM31447_11620

46. 1-(5-Phospho-D-ribosyl)-5-amino-4-imidazolecarboxylate carboxy-lyase, EC 4.1.1.21
   5'-Phosphoribosyl-4-carboxy-5-aminoimidazole + H+ <-> CO2 + AIR  (cytosol)

47. IMP 1,2-hydrolase (decyclizing), EC 2.1.2.3, 3.5.4.10
   FAICAR -> H2O + IMP  (cytosol)
   Genes: sbf:JCM31447_26210

48. 5'-AMP nucleotidase, EC 3.1.3.5, 3.1.3.99
   H2O + IMP <-> Phosphate + Inosine  (cytosol)
   Genes: vne:CFK40_00060 or ade:Adeh_1870 or sbf:JCM31447_10710

49. Inosine:Phosphate Alpha-D-Ribosyltransferase, EC 2.4.2.1, 2.4.2.15
   HYXN + Ribose 1-phosphate -> Phosphate + Inosine  (cytosol)
   Genes: sbf:JCM31447_20020

50. Deoxyinosine:orthophosphate ribosyltransferase, EC 2.4.2.1, 2.4.2.4
   HYXN + deoxyribose-1-phosphate -> Deoxyinosine + Phosphate  (cytosol)
   Genes: sbf:JCM31447_20020

51. N-Ribosyladenine Ribohydrolase, EC 3.2.2.1, 3.2.2.7
   Adenosine + H2O <-> Adenine + beta-D-Ribofuranose  (cytosol)
   Genes: cek:D0B88_01565

52. ADENPRIBOSYLTRAN-RXN, EC 2.4.2.7, 2.4.2.8
   PRPP + Adenine -> PPi + AMP + H+  (cytosol)
   Genes: sbf:JCM31447_15610 or sbf:JCM31447_20030 or syf:Synpcc7942_2454

53. Purine Nucleoside Phosphorylase, EC 2.4.2.1
   Phosphate + Adenosine <-> Adenine + Ribose 1-phosphate  (cytosol)
   Genes: sbf:JCM31447_20020

54. Deoxyadenosine:orthophosphate ribosyltransferase, EC 2.4.2.1
   Adenine + deoxyribose-1-phosphate -> Phosphate + Deoxyadenosine  (cytosol)
   Genes: sbf:JCM31447_20020

55. Amp Phosphoribohydrolase, EC 3.2.2.4
   H2O + AMP <-> alpha-D-Ribose 5-phosphate + Adenine  (cytosol)
   Genes: sbf:JCM31447_312600

56. 2',3'-Cyclic AMP 3'-nucleotidohydrolase, EC 3.1.4.16
   2',3'-Cyclic AMP + H2O <-> 3'-AMP + H+  (cytosol)
   Genes: vne:CFK40_00060 or sbf:JCM31447_22930

57. 3'-Adenosine monophosphate phosphohydrolase, EC 3.1.3.6
   H2O + 3'-AMP -> Phosphate + Adenosine  (cytosol)
   Genes: vne:CFK40_00060 or sbf:JCM31447_22930

58. 5'-Nucleotidase, EC 3.1.3.5
   H2O + AMP -> Phosphate + Adenosine  (cytosol)
   Genes: vne:CFK40_00060 or ade:Adeh_1870 or sbf:JCM31447_10710

59. 2'-Deoxyadenosine 5'-monophosphate phosphohydrolase, EC 3.1.3.5
   H2O + dAMP -> Deoxyadenosine + Phosphate  (cytosol)
   Genes: vne:CFK40_00060 or ade:Adeh_1870 or sbf:JCM31447_10710

60. Glutamine Ribosylpyrophosphate 5-Phosphate Amidotransferase, EC 2.4.2.14
   PRPP + H2O + L-Glutamine -> 5-Phosphoribosylamine + PPi + L-Glutamate + H+  (cytosol)
   Genes: sbf:JCM31447_11640

61. Phosphoribosylglycinamide Synthetase, EC 6.3.4.13
   ATP + Glycine + 5-Phosphoribosylamine -> ADP + Phosphate + H+ + GAR  (cytosol)
   Genes: sbf:JCM31447_320100

62. 3.6.4.9-RXN, EC 3.6.1.15, 3.6.1.3, 3.6.1.5
   H2O + ATP -> ADP + Phosphate + H+  (cytosol)
   Genes: carg:RSJ17_11385 or pmic:NW74_05290 or gps:C427_1952 or sbf:JCM31447_15980 or sbf:JCM31447_20920 or ooi:A6A10_05070 or aoe:Clos_0054

63. 1-(5'-Phosphoribosyl)-5-Amino-4-Imidazolecarboxamide:Pyrophosphate Phosphoribosyltransferase, EC 2.4.2.7
   5-Amino-4-imidazolecarboxyamide + PRPP -> AICAR + PPi + H+  (cytosol)
   Genes: sbf:JCM31447_15610 or syf:Synpcc7942_2454

64. ATP:IDP phosphotransferase, EC 2.7.4.6
   ATP + IDP <-> ADP + ITP  (cytosol)
   Genes: sbf:JCM31447_30140

65. Inosine 5'-triphosphate pyrophosphohydrolase, EC 3.6.1.-, 3.6.1.19, 3.6.1.8
   H2O + ITP -> PPi + 2 H+ + IMP  (cytosol)
   Genes: gct:GC56T3_0826 or ooi:A6A10_05070 or sbf:JCM31447_00080

66. ATP:ADP phosphatransferase
   ->
   Genes: sbf:JCM31447_30140 Closed in the default model.

67. Gdp Phosphotransferase, EC 2.7.4.6
   ATP + GDP <-> ADP + GTP  (cytosol)
   Genes: sbf:JCM31447_30140

68. Atp:Didp Phosphotransferase, EC 2.7.4.6
   dIDP + ATP <-> dITP + ADP  (cytosol)
   Genes: sbf:JCM31447_30140

69. 2'-Deoxyinosine-5'-triphosphate pyrophosphohydrolase, EC 3.6.1.-, 3.6.1.19
   H2O + dITP -> dIMP + PPi + 2 H+  (cytosol)
   Genes: gct:GC56T3_0826 or sbf:JCM31447_00080

70. Gtp Diphosphokinase, EC 2.7.6.5
   ATP + GTP <-> AMP + 2 H+ + Guanosine 5'-triphosphate,3'-diphosphate  (cytosol)
   Genes: sbf:JCM31447_317800

71. Guanosine-5'-Triphosphate,3'-Diphosphate Pyrophosphatase, EC 3.6.1.11, 3.6.1.40
   Guanosine 5'-triphosphate,3'-diphosphate + H2O -> Guanosine 3',5'-bis(diphosphate) + Phosphate + H+  (cytosol)
   Genes: sbf:JCM31447_310000 or bmx:BMS_1920 or tid:Thein_0147 or tav:G4V39_10830

72. Guanosine-3',5'-bis(diphosphate) 3'-pyrophosphohydrolase, EC 3.1.7.2
   H2O + Guanosine 3',5'-bis(diphosphate) -> PPi + GDP  (cytosol)
   Genes: sbf:JCM31447_317800

73. XTP pyrophosphohydrolase, EC 3.6.1.-, 3.6.1.19, 3.6.1.66
   XTP + H2O -> PPi + 2 H+ + XMP  (cytosol)
   Genes: gct:GC56T3_0826 or sbf:JCM31447_00080

74. GTP diphosphohydrolase (diphosphate-forming), EC 3.6.1.19, 3.6.1.8
   H2O + GTP -> PPi + 2 H+ + GMP  (cytosol)
   Genes: gct:GC56T3_0826 or ooi:A6A10_05070 or sbf:JCM31447_00080

75. ATP Pyrophosphatase, EC 3.6.1.8
   H2O + ATP -> PPi + AMP + 2 H+  (cytosol)
   Genes: ooi:A6A10_05070

76. Phosphoribosylaminoimidazole-Succinocarboxamide Synthetase, EC 6.3.2.6
   5'-Phosphoribosyl-4-carboxy-5-aminoimidazole + ATP + L-Aspartate -> ADP + Phosphate + 2 H+ + SAICAR  (cytosol)
   Genes: sbf:JCM31447_320100

77. 5-carboxyamino-1-(5-phospho-D-ribosyl)imidazole carboxymutase, EC 5.4.99.18
   5'-Phosphoribosyl-4-carboxy-5-aminoimidazole -> H+ + 5-phosphoribosyl-5-carboxyaminoimidazole  (cytosol)
   Genes: sbf:JCM31447_11630